Phosphatidylserine biosynthesis in Calypte anna

Class: Phospholipid metabolism. Proteins placed by automatic annotation (unreviewed entries).

Member: L-serine-phosphatidylethanolamine phosphatidyltransferase (EC 2.7.8.29). Genes: N300_10648 (A0A091HN94)
  a 1,2-diacyl-sn-glycero-3-phosphoethanolamine + L-serine = a 1,2-diacyl-sn-glycero-3-phospho-L-serine + ethanolamine [RHEA:27606]
  1-octadecanoyl-2-(5Z,8Z,11Z,14Z)-eicosatetraenoyl-sn-glycero-3-phosphoethanolamine + L-serine = 1-octadecanoyl-2-(5Z,8Z,11Z,14Z)-eicosatetraenoyl-sn-glycero-3-phosphoserine + ethanolamine [RHEA:41500]
  1-hexadecanoyl-2-(9Z-octadecenoyl)-sn-glycero-3-phosphoethanolamine + L-serine = 1-hexadecanoyl-2-(9Z-octadecenoyl)-sn-glycero-3-phospho-L-serine + ethanolamine [RHEA:41484]
  1-(1Z-octadecenyl)-2-(4Z,7Z,10Z,13Z,16Z,19Z-docosahexaenoyl)-sn-glycero-3-phosphoethanolamine + L-serine = 1-(1Z-octadecenyl)-2-(4Z,7Z,10Z,13Z,16Z,19Z-docosahexaenoyl)-sn-glycero-3-phospho-L-serine + ethanolamine [RHEA:41496]
  1-octadecanoyl-2-(9Z-octadecenoyl)-sn-glycero-3-phosphoethanolamine + L-serine = 1-octadecanoyl-2-(9Z-octadecenoyl)-sn-glycero-3-phospho-L-serine + ethanolamine [RHEA:40795]
  1-(1Z-octadecenyl)-2-(5Z,8Z,11Z,14Z- eicosatetraenoyl)-sn-glycero-3-phosphoethanolamine + L-serine = 1-(1Z-octadecenyl)-2-(5Z,8Z,11Z,14Z-eicosatetraenoyl)-sn-glycero-3-phospho-L-serine + ethanolamine [RHEA:41604]
  1-(1Z-octadecenyl)-2-(9Z-octadecenoyl)-sn-glycero-3-phosphoethanolamine + L-serine = 1-(1Z-octadecenyl)-2-(9Z-octadecenoyl)-sn-glycero-3-phospho-L-serine + ethanolamine [RHEA:41600]
  1-octadecanoyl-2-(4Z,7Z,10Z,13Z,16Z,19Z-docosahexaenoyl)-sn-glycero-3-phosphoethanolamine + L-serine = 1-octadecanoyl-2-(4Z,7Z,10Z,13Z,16Z,19Z-docosahexaenoyl)-sn-glycero-3-phosphoserine + ethanolamine [RHEA:41492]
  1-hexadecanoyl-2-(4Z,7Z,10Z,13Z,16Z,19Z-docosahexaenoyl)-sn-glycero-3-phosphoethanolamine + L-serine = 1-hexadecanoyl-2-(4Z,7Z,10Z,13Z,16Z,19Z-docosahexaenoyl)-sn-glycero-3-phosphoserine + ethanolamine [RHEA:41488]
Member: L-serine-phosphatidylethanolamine phosphatidyltransferase (EC 2.7.8.29). Genes: N300_01317 (A0A091IJI5)
  a 1,2-diacyl-sn-glycero-3-phosphoethanolamine + L-serine = a 1,2-diacyl-sn-glycero-3-phospho-L-serine + ethanolamine [RHEA:27606]
  a 1,2-diacyl-sn-glycero-3-phosphocholine + L-serine = a 1,2-diacyl-sn-glycero-3-phospho-L-serine + choline [RHEA:45088]
